Pathway: Pyrimidine metabolism - Oryctolagus cuniculus (rabbit)
KEGG pathway ocu00240
Organism: Oryctolagus cuniculus (rabbit) (Eukaryotes > Animals > Mammals > Lagomorpha)
Genes are placed on KEGG's reference pathway by orthology. The organism may not use every step.
Class: Metabolism > Nucleotide metabolism

[Pyrimidine degradation, uracil => beta-alanine, thymine => 3-aminoisobutanoate (module M00046, complete in this genome)]
Step 1: Uracil <=> 5,6-Dihydrouracil. 5,6-Dihydrouracil + NADP+ <=> Uracil + NADPH + H+ (R00978, EC 1.3.1.2). Catalysed by dihydropyrimidine dehydrogenase (NADP+): DPYD (100356889).
Step 2: 5,6-Dihydrouracil <=> 3-Ureidopropionate. 5,6-Dihydrouracil + H2O <=> 3-Ureidopropionate (R02269, EC 3.5.2.2). Catalysed by dihydropyrimidinase: DPYS (100340480).
Step 3: 3-Ureidopropionate => beta-Alanine. 3-Ureidopropionate + H2O <=> beta-Alanine + CO2 + Ammonia (R00905, EC 3.5.1.6). Catalysed by beta-ureidopropionase: UPB1 (100357276).
Step 4: New starting compound: Thymine <=> (R)-5,6-Dihydrothymine. (R)-5,6-Dihydrothymine + NADP+ <=> Thymine + NADPH + H+ (R01415, EC 1.3.1.2). Catalysed by dihydropyrimidine dehydrogenase (NADP+): DPYD.
Step 5: (R)-5,6-Dihydrothymine <=> (R)-3-Ureidoisobutyrate. (R)-5,6-Dihydrothymine + H2O <=> (R)-3-Ureidoisobutyrate (R03055, EC 3.5.2.2). Catalysed by dihydropyrimidinase: DPYS.
Step 6: (R)-3-Ureidoisobutyrate => (R)-3-Amino-2-methylpropanoate. (R)-3-Ureidoisobutyrate + H2O <=> (R)-3-Amino-2-methylpropanoate + CO2 + Ammonia (R04666, EC 3.5.1.6). Catalysed by beta-ureidopropionase: UPB1.

[Pyrimidine deoxyribonucleotide biosynthesis, UDP => dTTP (module M00938, complete in this genome)]
Step 1: UDP => dUDP. dUDP + Thioredoxin disulfide + H2O <=> Thioredoxin + UDP (R02018, EC 1.17.4.1). Catalysed by ribonucleoside-diphosphate reductase subunit M1: RRM1 (100345823); ribonucleoside-diphosphate reductase subunit M2: RRM2 (100346325), RRM2B (100337711).
Step 2: dUDP <=> dUTP. ATP + dUDP <=> ADP + dUTP (R02331, EC 2.7.4.6). Catalysed by nucleoside-diphosphate kinase: NME2 (100533972), NME1 (100533971), NME6 (100354529), NME7 (100350174), 100356016, NME4 (100341410); adenylate/nucleoside-diphosphate kinase: AK9 (100347665).
Step 3: dUTP => dUMP. dUTP + H2O <=> dUMP + Diphosphate (R02100, EC 3.6.1.23). Catalysed by dUTP diphosphatase: 100346219, DUT (100341806).
Step 4: dUMP => dTMP. dUMP + 5,10-Methylenetetrahydrofolate <=> Dihydrofolate + dTMP (R02101, EC 2.1.1.45). Catalysed by thymidylate synthase: TYMS (100347408).
Step 5: dTMP => dTDP. ATP + dTMP <=> ADP + dTDP (R02094, EC 2.7.4.9). Catalysed by dTMP kinase: DTYMK (100341585).
Step 6: dTDP <=> dTTP. ATP + dTDP <=> ADP + dTTP (R02093, EC 2.7.4.6). Catalysed by nucleoside-diphosphate kinase: NME2, NME1, NME6, NME7, 100356016, NME4; adenylate/nucleoside-diphosphate kinase: AK9.

[Pyrimidine ribonucleotide biosynthesis, UMP => UDP/UTP,CDP/CTP (module M00052, complete in this genome)]
Step 1: UMP <=> UDP. ATP + UMP <=> ADP + UDP (R00158, EC 2.7.4.14). Catalysed by UMP-CMP kinase: CMPK1 (100339994); UMP-CMP kinase 2, mitochondrial: CMPK2 (100348784).
Step 2: UDP <=> UTP. ATP + UDP <=> ADP + UTP (R00156, EC 2.7.4.6). Catalysed by nucleoside-diphosphate kinase: NME2, NME1, NME6, NME7, 100356016, NME4; adenylate/nucleoside-diphosphate kinase: AK9.
Step 3: UTP => CTP. ATP + UTP + Ammonia <=> ADP + Orthophosphate + CTP (R00571, EC 6.3.4.2). Catalysed by CTP synthase: CTPS1 (100359217), CTPS2 (100348023). Alternatively: ATP + UTP + L-Glutamine + H2O <=> ADP + Orthophosphate + CTP + L-Glutamate (R00573, EC 6.3.4.2). Catalysed by CTP synthase: CTPS1, CTPS2.
Step 4: CTP <=> CDP. ATP + CDP <=> ADP + CTP (R00570, EC 2.7.4.6). Catalysed by nucleoside-diphosphate kinase: NME2, NME1, NME6, NME7, 100356016, NME4; adenylate/nucleoside-diphosphate kinase: AK9.

[Deoxyribonucleotide biosynthesis, ADP/GDP/CDP/UDP => dATP/dGTP/dCTP/dUTP (module M00053, complete in this genome)]
Step 1: ADP => dADP. dADP + Thioredoxin disulfide + H2O <=> Thioredoxin + ADP (R02017, EC 1.17.4.1). Catalysed by ribonucleoside-diphosphate reductase subunit M1: RRM1; ribonucleoside-diphosphate reductase subunit M2: RRM2, RRM2B.
Step 2: dADP => dATP. ATP + dADP <=> ADP + dATP (R01137, EC 2.7.4.6). Catalysed by nucleoside-diphosphate kinase: NME2, NME1, NME6, NME7, 100356016, NME4; adenylate/nucleoside-diphosphate kinase: AK9.
Step 3: New starting compound: GDP => dGDP. dGDP + Thioredoxin disulfide + H2O <=> GDP + Thioredoxin (R02019, EC 1.17.4.1). Catalysed by ribonucleoside-diphosphate reductase subunit M1: RRM1; ribonucleoside-diphosphate reductase subunit M2: RRM2, RRM2B.
Step 4: dGDP => dGTP. ATP + dGDP <=> ADP + dGTP (R01857, EC 2.7.4.6). Catalysed by nucleoside-diphosphate kinase: NME2, NME1, NME6, NME7, 100356016, NME4; adenylate/nucleoside-diphosphate kinase: AK9.
Step 5: New starting compound: CDP => dCDP. dCDP + Thioredoxin disulfide + H2O <=> Thioredoxin + CDP (R02024, EC 1.17.4.1). Catalysed by ribonucleoside-diphosphate reductase subunit M1: RRM1; ribonucleoside-diphosphate reductase subunit M2: RRM2, RRM2B.
Step 6: dCDP <=> dCTP. ATP + dCDP <=> ADP + dCTP (R02326, EC 2.7.4.6). Catalysed by nucleoside-diphosphate kinase: NME2, NME1, NME6, NME7, 100356016, NME4; adenylate/nucleoside-diphosphate kinase: AK9.
Step 7: New starting compound: UDP => dUDP. Reaction R02018 (RRM1, RRM2, RRM2B), as in step 1 of module M00938.
Step 8: dUDP <=> dUTP. Reaction R02331 (NME2, NME1, NME6, NME7, 100356016, NME4, AK9), as in step 2 of module M00938.

[De novo pyrimidine biosynthesis, glutamine (+ PRPP) => UMP (module M00051, partly present)]
Step 1: L-Glutamine => Carbamoyl phosphate. 2 ATP + L-Glutamine + HCO3- + H2O <=> 2 ADP + Orthophosphate + L-Glutamate + Carbamoyl phosphate (R00575, EC 6.3.5.5). Catalysed by carbamoyl-phosphate synthase / aspartate carbamoyltransferase / dihydroorotase: CAD (100352236).
Step 2: Carbamoyl phosphate => N-Carbamoyl-L-aspartate. Carbamoyl phosphate + L-Aspartate <=> Orthophosphate + N-Carbamoyl-L-aspartate (R01397, EC 2.1.3.2). Catalysed by carbamoyl-phosphate synthase / aspartate carbamoyltransferase / dihydroorotase: CAD.
Step 3: N-Carbamoyl-L-aspartate <=> (S)-Dihydroorotate. (S)-Dihydroorotate + H2O <=> N-Carbamoyl-L-aspartate (R01993, EC 3.5.2.3). Catalysed by carbamoyl-phosphate synthase / aspartate carbamoyltransferase / dihydroorotase: CAD.
Step 4: (S)-Dihydroorotate <=> Orotate. (S)-Dihydroorotate + Quinone <=> Orotate + Hydroquinone (R01868, EC 1.3.5.2). Catalysed by dihydroorotate dehydrogenase: DHODH (100352068).
Step 5: Orotate + 5-Phospho-alpha-D-ribose 1-diphosphate <=> Orotidine 5'-phosphate. Orotidine 5'-phosphate + Diphosphate <=> Orotate + 5-Phospho-alpha-D-ribose 1-diphosphate (R01870, EC 2.4.2.10). Catalysed by uridine monophosphate synthetase: UMPS (100353794).
Step 6: Orotidine 5'-phosphate => UMP. Orotidine 5'-phosphate <=> UMP + CO2 (R00965, EC 4.1.1.23). Catalysed by uridine monophosphate synthetase: UMPS.

[Further reactions]
* UMP => Uridine. UMP + H2O <=> Uridine + Orthophosphate (R00963, EC 3.1.3.5). Catalysed by 5'-nucleotidase: NT5C (100346932), NT5M (100342256), NT5C1A (100340672), 100356535, 100355797, NT5C2 (100347769), NT5DC4 (100355019); 5'-nucleotidase: NT5E (100356979).
* Uridine => UMP. ATP + Uridine <=> ADP + UMP (R00964, EC 2.7.1.48). Catalysed by uridine kinase: UCK1 (103345293), UCK2 (100354042), UCKL1 (100353324).
* Uridine => UMP. UTP + Uridine <=> UDP + UMP (R00967). Catalysed by uridine kinase: UCK1, UCK2, UCKL1.
* Uridine => UMP. GTP + Uridine <=> GDP + UMP (R00968, EC 2.7.1.48). Catalysed by uridine kinase: UCK1, UCK2, UCKL1.
* Uridine => UMP. ITP + Uridine <=> IDP + UMP (R00970). Catalysed by uridine kinase: UCK1, UCK2, UCKL1.
* Uridine <=> Uracil. Uridine + Orthophosphate <=> Uracil + alpha-D-Ribose 1-phosphate (R01876, EC 2.4.2.3). Catalysed by uridine phosphorylase: UPP1 (100357952), UPP2 (100357575).
* Uridine => UMP. dGTP + Uridine <=> dGDP + UMP (R01880). Catalysed by uridine kinase: UCK1, UCK2, UCKL1.
* Uridine => UMP. dTTP + Uridine <=> dTDP + UMP (R02097). Catalysed by uridine kinase: UCK1, UCK2, UCKL1.
* Uridine => UMP. dCTP + Uridine <=> dCDP + UMP (R02327). Catalysed by uridine kinase: UCK1, UCK2, UCKL1.
* Uridine => UMP. dUTP + Uridine <=> dUDP + UMP (R02332). Catalysed by uridine kinase: UCK1, UCK2, UCKL1.
* UDP => UMP. UDP + H2O <=> UMP + Orthophosphate (R00155, EC 3.6.1.5, 3.6.1.6). Catalysed by apyrase: ENTPD8 (100349881), ENTPD3 (100339644), ENTPD1 (100354213); ectonucleoside triphosphate diphosphohydrolase 5/6: ENTPD6 (100342665), ENTPD5 (100341814); soluble calcium-activated nucleotidase 1: CANT1 (100352568); ectonucleoside triphosphate diphosphohydrolase 4: ENTPD4 (100345399).
* dUMP => dUDP. ATP + dUMP <=> ADP + dUDP (R02098, EC 2.7.4.9). Catalysed by dTMP kinase: DTYMK.
* dUMP => Deoxyuridine. dUMP + H2O <=> Deoxyuridine + Orthophosphate (R02102, EC 3.1.3.5, 3.1.3.89). Catalysed by 5'-nucleotidase: NT5C, NT5M, NT5C1A, 100356535, 100355797, NT5C2, NT5DC4; 5'-deoxynucleotidase: HDDC2 (100346721); 5'-nucleotidase: NT5E.
* Deoxyuridine => dUMP. ATP + Deoxyuridine <=> ADP + dUMP (R02099, EC 2.7.1.21). Catalysed by thymidine kinase: TK1 (100359019), TK2 (100341517).
* Deoxyuridine <=> Uracil. Deoxyuridine + Orthophosphate <=> Uracil + 2-Deoxy-D-ribose 1-phosphate (R02484, EC 2.4.2.3, 2.4.2.4). Catalysed by uridine phosphorylase: UPP1, UPP2; thymidine phosphorylase: TYMP (100348459).
* dTMP => Thymidine. dTMP + H2O <=> Thymidine + Orthophosphate (R01569, EC 3.1.3.5, 3.1.3.89). Catalysed by 5'-nucleotidase: NT5C, NT5M, NT5C1A, 100356535, 100355797, NT5C2, NT5DC4; 5'-deoxynucleotidase: HDDC2; 5'-nucleotidase: NT5E.
* Thymidine => dTMP. ATP + Thymidine <=> ADP + dTMP (R01567, EC 2.7.1.21). Catalysed by thymidine kinase: TK1, TK2.
* Thymidine <=> Thymine + 2-Deoxy-D-ribose 1-phosphate. Thymidine + Orthophosphate <=> Thymine + 2-Deoxy-D-ribose 1-phosphate (R01570, EC 2.4.2.4). Catalysed by thymidine phosphorylase: TYMP.
* dTDP => dTMP. dTDP + H2O <=> dTMP + Orthophosphate (R02092, EC 3.6.1.5). Catalysed by apyrase: ENTPD8, ENTPD3, ENTPD1.
* dTTP => dTDP. dTTP + H2O <=> dTDP + Orthophosphate (R02095, EC 3.6.1.5). Catalysed by apyrase: ENTPD8, ENTPD3, ENTPD1.
* dTTP => dTMP. dTTP + H2O <=> dTMP + Diphosphate (R11323, EC 3.6.1.9, 3.6.1.-). Catalysed by ectonucleotide pyrophosphatase/phosphodiesterase family member 1/3: ENPP3 (100353278), ENPP1 (100009517); putative bifunctional nucleoside triphosphate pyrophosphatase / methyltransferase: ASMTL (100352740).
* UTP => UDP. UTP + H2O <=> UDP + Orthophosphate (R00159, EC 3.6.1.5). Catalysed by apyrase: ENTPD8, ENTPD3, ENTPD1.
* UTP => UMP. UTP + H2O <=> UMP + Diphosphate (R00662, EC 3.6.1.9, 3.6.1.-). Catalysed by ectonucleotide pyrophosphatase/phosphodiesterase family member 1/3: ENPP3, ENPP1; putative bifunctional nucleoside triphosphate pyrophosphatase / methyltransferase: ASMTL.
* CTP => CMP. CTP + H2O <=> CMP + Diphosphate (R00515, EC 3.6.1.9, 3.6.1.-). Catalysed by ectonucleotide pyrophosphatase/phosphodiesterase family member 1/3: ENPP3, ENPP1; putative bifunctional nucleoside triphosphate pyrophosphatase / methyltransferase: ASMTL.
* Cytidine => CMP. ATP + Cytidine <=> ADP + CMP (R00513, EC 2.7.1.48). Catalysed by uridine kinase: UCK1, UCK2, UCKL1.
* CMP => Cytidine. CMP + H2O <=> Cytidine + Orthophosphate (R00511, EC 3.1.3.5, 3.1.3.91). Catalysed by 5'-nucleotidase: NT5C, NT5M, NT5C1A, 100356535, 100355797, NT5C2, NT5DC4; 5'-nucleotidase: NT5E; 7-methylguanosine nucleotidase: NT5C3B (100341892), NT5C3A (100037712).
* Cytidine => CMP. UTP + Cytidine <=> UDP + CMP (R00516). Catalysed by uridine kinase: UCK1, UCK2, UCKL1.
* CMP <=> CDP. ATP + CMP <=> ADP + CDP (R00512, EC 2.7.4.14). Catalysed by UMP-CMP kinase: CMPK1; UMP-CMP kinase 2, mitochondrial: CMPK2.
* CDP => CMP. CDP + H2O <=> CMP + Orthophosphate (R00514, EC 3.6.1.5). Catalysed by apyrase: ENTPD8, ENTPD3, ENTPD1.
* dCTP => dCMP. dCTP + H2O <=> dCMP + Diphosphate (R01668, EC 3.6.1.12). Catalysed by dCTP diphosphatase: DCTPP1 (100357182).
* dCMP => dUMP. dCMP + H2O <=> dUMP + Ammonia (R01663, EC 3.5.4.12). Catalysed by dCMP deaminase: DCTD (100339961).
* dCMP => Deoxycytidine. dCMP + H2O <=> Deoxycytidine + Orthophosphate (R01664, EC 3.1.3.5, 3.1.3.89). Catalysed by 5'-nucleotidase: NT5C, NT5M, NT5C1A, 100356535, 100355797, NT5C2, NT5DC4; 5'-deoxynucleotidase: HDDC2; 5'-nucleotidase: NT5E.
* Deoxycytidine => dCMP. ATP + Deoxycytidine <=> ADP + dCMP (R01666, EC 2.7.1.74). Catalysed by deoxycitidine/deoxyadenosine/deoxyguanosine kinase: DCK (100348589).
* dCMP <=> dCDP. ATP + dCMP <=> ADP + dCDP (R01665, EC 2.7.4.14). Catalysed by UMP-CMP kinase: CMPK1; UMP-CMP kinase 2, mitochondrial: CMPK2.
* 2'-Deoxy-5-hydroxymethylcytidine-5'-diphosphate => 2'-Deoxy-5-hydroxymethylcytidine-5'-triphosphate. 2'-Deoxy-5-hydroxymethylcytidine-5'-diphosphate + ATP <=> 2'-Deoxy-5-hydroxymethylcytidine-5'-triphosphate + ADP (R00139, EC 2.7.4.6). Catalysed by nucleoside-diphosphate kinase: NME2, NME1, NME6, NME7, 100356016, NME4.
* Deoxycytidine => Deoxyuridine. Deoxycytidine + H2O <=> Deoxyuridine + Ammonia (R02485, EC 3.5.4.5). Catalysed by cytidine deaminase: CDA (100342139).
* Cytidine => CMP. GTP + Cytidine <=> GDP + CMP (R00517, EC 2.7.1.48). Catalysed by uridine kinase: UCK1, UCK2, UCKL1.
* Cytidine => CMP. dATP + Cytidine <=> dADP + CMP (R01548). Catalysed by uridine kinase: UCK1, UCK2, UCKL1.
* Cytidine => Uridine. Cytidine + H2O <=> Uridine + Ammonia (R01878, EC 3.5.4.5). Catalysed by cytidine deaminase: CDA.
* Cytidine => CMP. dGTP + Cytidine <=> dGDP + CMP (R02091). Catalysed by uridine kinase: UCK1, UCK2, UCKL1.
* Cytidine => CMP. dCTP + Cytidine <=> dCDP + CMP (R02371). Catalysed by uridine kinase: UCK1, UCK2, UCKL1.
* Cytidine => CMP. dUTP + Cytidine <=> dUDP + CMP (R02372). Catalysed by uridine kinase: UCK1, UCK2, UCKL1.
* CTP => CDP. CTP + H2O <=> CDP + Orthophosphate (R00569, EC 3.6.1.5). Catalysed by apyrase: ENTPD8, ENTPD3, ENTPD1.
* P1,P4-Bis(5'-uridyl) tetraphosphate => UTP. P1,P4-Bis(5'-uridyl) tetraphosphate + H2O <=> UTP + UMP (R00969, EC 3.6.1.17). Catalysed by bis(5'-nucleosidyl)-tetraphosphatase: NUDT2 (100343183).

[Compounds on the reference map, across all species]
UDP; DNA; RNA; CMP; CTP; L-Glutamine; UTP; Urea; beta-Alanine; UMP; Uracil; CDP; 5-Phospho-alpha-D-ribose 1-diphosphate; Carbamoyl phosphate; Thymine; Thymidine; 3-Oxopropanoate; dCMP; Orotate; Uridine; (S)-Dihydroorotate; dTDP; dTMP; dUMP; Cytosine; Malonate; 5,6-Dihydrouracil; N-Carbamoyl-L-aspartate; dCTP; dTTP; dUTP; Cytidine; Deoxyuridine; 2-Deoxy-D-ribose 1-phosphate; dCDP; Barbiturate; Deoxycytidine; 3',5'-Cyclic CMP; 3-Hydroxypropanoate; Orotidine 5'-phosphate; Pseudouridine 5'-phosphate; (R)-3-Amino-2-methylpropanoate; dUDP; 3'-UMP; Carbamate; Pseudouridine; Methylmalonate; 2',3'-Cyclic CMP; 2',3'-Cyclic UMP; 5-Methylcytosine; 3-Ureidopropionate; 5-Hydroxymethyldeoxycytidylate; 5-Methylbarbiturate; 3'-CMP; P1,P4-Bis(5'-uridyl) tetraphosphate; 2'-Deoxy-5-hydroxymethylcytidine-5'-diphosphate; 2'-Deoxy-5-hydroxymethylcytidine-5'-triphosphate; 3-Oxo-3-ureidopropanoate; (Z)-3-Ureidoacrylate peracid; (Z)-3-Peroxyaminoacrylate; Aminoacrylate; Ureidoacrylate; 3-Oxo-3-ureidoisobutyrate; (R)-5,6-Dihydrothymine; (R)-3-Ureidoisobutyrate; 3',5'-Cyclic UMP

[Modules complete in this genome]
* Pyrimidine degradation, uracil => beta-alanine, thymine => 3-aminoisobutanoate (M00046)
* Pyrimidine ribonucleotide biosynthesis, UMP => UDP/UTP,CDP/CTP (M00052)
* Deoxyribonucleotide biosynthesis, ADP/GDP/CDP/UDP => dATP/dGTP/dCTP/dUTP (M00053)
* Pyrimidine deoxyribonucleotide biosynthesis, UDP => dTTP (M00938)

[Related pathways]
* Pentose phosphate pathway; Arginine biosynthesis; Alanine, aspartate and glutamate metabolism; Valine, leucine and isoleucine degradation; beta-Alanine metabolism
